One subsystem of EMBL GEMs Mycobacterium mantenii DSM 45255, a genome-scale metabolic model of Mycobacterium mantenii DSM 45255: 3 reactions and 2 genes.
The model file names no subsystems; reactions are grouped by the subsystem or pathway that their identifiers have in BiGG, VMH, KEGG or MetaCyc, so a group may be only a fragment of its pathway.

reaction | equation | compartment | EC | gene rule | PMID
HPA permease | H+ [periplasm] + 3 Hydroxyphenylacetic acid [periplasm] -> H+ [cytosol] + 3 Hydroxyphenylacetic acid [cytosol] | several | - | WP_012396379.1 | -
HPA monooxygenase | H+ + Nicotinamide adenine dinucleotide - reduced + O2 + 3 Hydroxyphenylacetic acid -> H2O + Nicotinamide adenine dinucleotide + 3-4-Dihydroxyphenylacetate | cytosol | 1.14.14.9 | - | -
Phenylacetic acid transport via outer membrane porin | Phenylacetic acid [extracellular space] <-> Phenylacetic acid [periplasm] | several | - | WP_083094435.1 | -

Genes: WP_012396379.1, WP_083094435.1

Subsystem: Aromatic Acid Breakdown